A KEGG organism pathway
Organism: Komagataeibacter diospyri MI2
Derived from the reference map by orthology, which does not show that the pathway is active here.
Only part of this genome's gene assignments is listed here.

Reactions
  Phylloquinone => Phylloquinol. Phylloquinone + NADH + H+ <=> Phylloquinol + NAD+ (R03816, EC 1.6.5.2). Catalysed by NAD(P)H dehydrogenase (quinone): wrbA (ACE2AA_02660).
  Menaquinone => Menaquinol. Menaquinone + H+ + NADH <=> Menaquinol + NAD+ (R02964, EC 1.6.5.2). Catalysed by NAD(P)H dehydrogenase (quinone): wrbA.

This pathway is Ubiquinone and other terpenoid-quinone biosynthesis - Komagataeibacter diospyri MI2.
KEGG pathway kdo00130
Class: Metabolism > Metabolism of cofactors and vitamins
